Organism: Teichococcus rhizosphaerae. Proteins placed by automatic annotation (unreviewed entries).

Other members. Genes: CR162_02340 (A0A2C7AFB3)

Pathway: acetoin degradation (ketone degradation) in Teichococcus rhizosphaerae.
